Organism: Zea mays
Source: MapMan bin assignment (PLAZA 5.0)

Genes assigned to this bin (1):
- LOC100383032 (DNA topoisomerase 3-beta)

MapMan bin: RNA biosynthesis > RNA polymerase II-dependent transcription > transcription termination > R-loop removal > type-1A topoisomerase (TOP3b)
Identifier: 15.3.6.2.3
Parent bin: RNA biosynthesis > RNA polymerase II-dependent transcription > transcription termination > R-loop removal
